Organism: Mus musculus (translated from human by orthology)
Evidence: text mining, prediction, high-throughput screens or automatic expansion of pathway diagrams; not curated as such by hand

Text-mined or predicted regulation:
Transcription factors without a cited paper, each regulates transcription of [this gene product]: E2f4 [PAZAR, DoRothEA confidence D]; Egr1, Elf1 [ENCODE-proximal]; Zbtb33 [ReMap, DoRothEA confidence D]

Target: Gid8
Identifier: Q9D7M1
Protein name: Glucose-induced degradation protein 8 homolog